# Fatty acid biosynthesis - Shewanella psychrotolerans
KEGG pathway spsj00061
Organism: Shewanella psychrotolerans (Prokaryotes > Bacteria > other Gammaproteobacteria > Shewanella)
Projected from a reference pathway through KEGG orthologs, so not all of it need apply to this organism.
Class: Metabolism > Lipid metabolism

Fatty acid biosynthesis, elongation (module M00083, complete in this genome)
1. Acetyl-[acyl-carrier protein] + Malonyl-[acyl-carrier protein] => Acetoacetyl-[acp]. Acetyl-[acyl-carrier protein] + Malonyl-[acyl-carrier protein] <=> Acetoacetyl-[acp] + CO2 + Acyl-carrier protein (R04355, EC 2.3.1.179, 2.3.1.41). Catalysed by 3-oxoacyl-[acyl-carrier-protein] synthase I: K0I62_01565, fabB (K0I62_07150); 3-oxoacyl-[acyl-carrier-protein] synthase II: K0I62_01550, fabF (K0I62_11805).
2. Acetoacetyl-[acp] <=> (3R)-3-Hydroxybutanoyl-[acyl-carrier protein]. (3R)-3-Hydroxybutanoyl-[acyl-carrier protein] + NADP+ <=> Acetoacetyl-[acp] + NADPH + H+ (R04533, EC 1.1.1.100). Catalysed by 3-oxoacyl-[acyl-carrier protein] reductase: K0I62_01555, K0I62_08295, fabG (K0I62_11815).
3. (3R)-3-Hydroxybutanoyl-[acyl-carrier protein] <=> But-2-enoyl-[acyl-carrier protein]. (3R)-3-Hydroxybutanoyl-[acyl-carrier protein] <=> But-2-enoyl-[acyl-carrier protein] + H2O (R04428, EC 4.2.1.59). Catalysed by 3-hydroxyacyl-[acyl-carrier protein] dehydratase / trans-2-decenoyl-[acyl-carrier protein] isomerase: fabA (K0I62_08935); 3-hydroxyacyl-[acyl-carrier-protein] dehydratase: fabZ (K0I62_06175).
4. But-2-enoyl-[acyl-carrier protein] <=> Butyryl-[acp]. Butyryl-[acp] + NAD+ <=> But-2-enoyl-[acyl-carrier protein] + NADH + H+ (R04429, EC 1.3.1.9). Catalysed by enoyl-[acyl-carrier protein] reductase / trans-2-enoyl-CoA reductase (NAD+): K0I62_06675.
5. Butyryl-[acp] + Malonyl-[acyl-carrier protein] => 3-Oxohexanoyl-[acp]. Butyryl-[acp] + Malonyl-[acyl-carrier protein] <=> 3-Oxohexanoyl-[acp] + CO2 + Acyl-carrier protein (R04952, EC 2.3.1.179, 2.3.1.41). Catalysed by 3-oxoacyl-[acyl-carrier-protein] synthase I: K0I62_01565, fabB; 3-oxoacyl-[acyl-carrier-protein] synthase II: K0I62_01550, fabF.
6. 3-Oxohexanoyl-[acp] <=> (3R)-3-Hydroxyhexanoyl-[acyl-carrier protein]. (3R)-3-Hydroxyhexanoyl-[acyl-carrier protein] + NADP+ <=> 3-Oxohexanoyl-[acp] + NADPH + H+ (R04953, EC 1.1.1.100). Catalysed by 3-oxoacyl-[acyl-carrier protein] reductase: K0I62_01555, K0I62_08295, fabG.
7. (3R)-3-Hydroxyhexanoyl-[acyl-carrier protein] <=> trans-Hex-2-enoyl-[acp]. (3R)-3-Hydroxyhexanoyl-[acyl-carrier protein] <=> trans-Hex-2-enoyl-[acp] + H2O (R04954, EC 4.2.1.59). Catalysed by 3-hydroxyacyl-[acyl-carrier protein] dehydratase / trans-2-decenoyl-[acyl-carrier protein] isomerase: fabA; 3-hydroxyacyl-[acyl-carrier-protein] dehydratase: fabZ.
8. trans-Hex-2-enoyl-[acp] <=> Hexanoyl-[acp]. Hexanoyl-[acp] + NAD+ <=> trans-Hex-2-enoyl-[acp] + NADH + H+ (R04955, EC 1.3.1.9). Catalysed by enoyl-[acyl-carrier protein] reductase / trans-2-enoyl-CoA reductase (NAD+): K0I62_06675.
9. Hexanoyl-[acp] + Malonyl-[acyl-carrier protein] => 3-Oxooctanoyl-[acp]. Hexanoyl-[acp] + Malonyl-[acyl-carrier protein] <=> 3-Oxooctanoyl-[acp] + CO2 + Acyl-carrier protein (R04957, EC 2.3.1.179, 2.3.1.41). Catalysed by 3-oxoacyl-[acyl-carrier-protein] synthase I: K0I62_01565, fabB; 3-oxoacyl-[acyl-carrier-protein] synthase II: K0I62_01550, fabF.
10. 3-Oxooctanoyl-[acp] <=> (3R)-3-Hydroxyoctanoyl-[acyl-carrier protein]. (3R)-3-Hydroxyoctanoyl-[acyl-carrier protein] + NADP+ <=> 3-Oxooctanoyl-[acp] + NADPH + H+ (R04536, EC 1.1.1.100). Catalysed by 3-oxoacyl-[acyl-carrier protein] reductase: K0I62_01555, K0I62_08295, fabG.
11. (3R)-3-Hydroxyoctanoyl-[acyl-carrier protein] <=> trans-Oct-2-enoyl-[acp]. (3R)-3-Hydroxyoctanoyl-[acyl-carrier protein] <=> trans-Oct-2-enoyl-[acp] + H2O (R04537, EC 4.2.1.59). Catalysed by 3-hydroxyacyl-[acyl-carrier protein] dehydratase / trans-2-decenoyl-[acyl-carrier protein] isomerase: fabA; 3-hydroxyacyl-[acyl-carrier-protein] dehydratase: fabZ.
12. trans-Oct-2-enoyl-[acp] <=> Octanoyl-[acp]. Octanoyl-[acp] + NAD+ <=> trans-Oct-2-enoyl-[acp] + NADH + H+ (R04958, EC 1.3.1.9). Catalysed by enoyl-[acyl-carrier protein] reductase / trans-2-enoyl-CoA reductase (NAD+): K0I62_06675.
13. Octanoyl-[acp] + Malonyl-[acyl-carrier protein] => 3-Oxodecanoyl-[acp]. Octanoyl-[acp] + Malonyl-[acyl-carrier protein] <=> 3-Oxodecanoyl-[acp] + CO2 + Acyl-carrier protein (R04960, EC 2.3.1.179, 2.3.1.41). Catalysed by 3-oxoacyl-[acyl-carrier-protein] synthase I: K0I62_01565, fabB; 3-oxoacyl-[acyl-carrier-protein] synthase II: K0I62_01550, fabF.
14. 3-Oxodecanoyl-[acp] <=> (3R)-3-Hydroxydecanoyl-[acyl-carrier protein]. (3R)-3-Hydroxydecanoyl-[acyl-carrier protein] + NADP+ <=> 3-Oxodecanoyl-[acp] + NADPH (R04534, EC 1.1.1.100). Catalysed by 3-oxoacyl-[acyl-carrier protein] reductase: K0I62_01555, K0I62_08295, fabG.
15. (3R)-3-Hydroxydecanoyl-[acyl-carrier protein] <=> trans-Dec-2-enoyl-[acp]. (3R)-3-Hydroxydecanoyl-[acyl-carrier protein] <=> trans-Dec-2-enoyl-[acp] + H2O (R04535, EC 4.2.1.59). Catalysed by 3-hydroxyacyl-[acyl-carrier protein] dehydratase / trans-2-decenoyl-[acyl-carrier protein] isomerase: fabA; 3-hydroxyacyl-[acyl-carrier-protein] dehydratase: fabZ.
16. trans-Dec-2-enoyl-[acp] <=> Decanoyl-[acp]. Decanoyl-[acp] + NAD+ <=> trans-Dec-2-enoyl-[acp] + NADH + H+ (R04961, EC 1.3.1.9). Catalysed by enoyl-[acyl-carrier protein] reductase / trans-2-enoyl-CoA reductase (NAD+): K0I62_06675.
17. Decanoyl-[acp] + Malonyl-[acyl-carrier protein] => 3-Oxododecanoyl-[acp]. Decanoyl-[acp] + Malonyl-[acyl-carrier protein] <=> 3-Oxododecanoyl-[acp] + CO2 + Acyl-carrier protein (R04963, EC 2.3.1.179, 2.3.1.41). Catalysed by 3-oxoacyl-[acyl-carrier-protein] synthase I: K0I62_01565, fabB; 3-oxoacyl-[acyl-carrier-protein] synthase II: K0I62_01550, fabF.
18. 3-Oxododecanoyl-[acp] <=> (3R)-3-Hydroxydodecanoyl-[acyl-carrier protein]. (3R)-3-Hydroxydodecanoyl-[acyl-carrier protein] + NADP+ <=> 3-Oxododecanoyl-[acp] + NADPH + H+ (R04964, EC 1.1.1.100). Catalysed by 3-oxoacyl-[acyl-carrier protein] reductase: K0I62_01555, K0I62_08295, fabG.
19. (3R)-3-Hydroxydodecanoyl-[acyl-carrier protein] <=> trans-Dodec-2-enoyl-[acp]. (3R)-3-Hydroxydodecanoyl-[acyl-carrier protein] <=> trans-Dodec-2-enoyl-[acp] + H2O (R04965, EC 4.2.1.59). Catalysed by 3-hydroxyacyl-[acyl-carrier protein] dehydratase / trans-2-decenoyl-[acyl-carrier protein] isomerase: fabA; 3-hydroxyacyl-[acyl-carrier-protein] dehydratase: fabZ.
20. trans-Dodec-2-enoyl-[acp] <=> Dodecanoyl-[acyl-carrier protein]. Dodecanoyl-[acyl-carrier protein] + NAD+ <=> trans-Dodec-2-enoyl-[acp] + NADH + H+ (R04724, EC 1.3.1.9). Catalysed by enoyl-[acyl-carrier protein] reductase / trans-2-enoyl-CoA reductase (NAD+): K0I62_06675.
21. Dodecanoyl-[acyl-carrier protein] + Malonyl-[acyl-carrier protein] => 3-Oxotetradecanoyl-[acp]. Dodecanoyl-[acyl-carrier protein] + Malonyl-[acyl-carrier protein] <=> 3-Oxotetradecanoyl-[acp] + CO2 + Acyl-carrier protein (R04726, EC 2.3.1.179, 2.3.1.41). Catalysed by 3-oxoacyl-[acyl-carrier-protein] synthase I: K0I62_01565, fabB; 3-oxoacyl-[acyl-carrier-protein] synthase II: K0I62_01550, fabF.
22. 3-Oxotetradecanoyl-[acp] <=> (3R)-3-Hydroxytetradecanoyl-[acyl-carrier protein]. (3R)-3-Hydroxytetradecanoyl-[acyl-carrier protein] + NADP+ <=> 3-Oxotetradecanoyl-[acp] + NADPH + H+ (R04566, EC 1.1.1.100). Catalysed by 3-oxoacyl-[acyl-carrier protein] reductase: K0I62_01555, K0I62_08295, fabG.
23. (3R)-3-Hydroxytetradecanoyl-[acyl-carrier protein] <=> trans-Tetradec-2-enoyl-[acp]. (3R)-3-Hydroxytetradecanoyl-[acyl-carrier protein] <=> trans-Tetradec-2-enoyl-[acp] + H2O (R04568, EC 4.2.1.59). Catalysed by 3-hydroxyacyl-[acyl-carrier protein] dehydratase / trans-2-decenoyl-[acyl-carrier protein] isomerase: fabA; 3-hydroxyacyl-[acyl-carrier-protein] dehydratase: fabZ.
24. trans-Tetradec-2-enoyl-[acp] <=> Tetradecanoyl-[acp]. Tetradecanoyl-[acp] + NAD+ <=> trans-Tetradec-2-enoyl-[acp] + NADH + H+ (R04966, EC 1.3.1.9). Catalysed by enoyl-[acyl-carrier protein] reductase / trans-2-enoyl-CoA reductase (NAD+): K0I62_06675.
25. Tetradecanoyl-[acp] + Malonyl-[acyl-carrier protein] => 3-Oxohexadecanoyl-[acp]. Tetradecanoyl-[acp] + Malonyl-[acyl-carrier protein] <=> 3-Oxohexadecanoyl-[acp] + CO2 + Acyl-carrier protein (R04968, EC 2.3.1.179, 2.3.1.41). Catalysed by 3-oxoacyl-[acyl-carrier-protein] synthase I: K0I62_01565, fabB; 3-oxoacyl-[acyl-carrier-protein] synthase II: K0I62_01550, fabF.
26. 3-Oxohexadecanoyl-[acp] <=> (3R)-3-Hydroxypalmitoyl-[acyl-carrier protein]. (3R)-3-Hydroxypalmitoyl-[acyl-carrier protein] + NADP+ <=> 3-Oxohexadecanoyl-[acp] + NADPH + H+ (R04543, EC 1.1.1.100). Catalysed by 3-oxoacyl-[acyl-carrier protein] reductase: K0I62_01555, K0I62_08295, fabG.
27. (3R)-3-Hydroxypalmitoyl-[acyl-carrier protein] <=> trans-Hexadec-2-enoyl-[acp]. (3R)-3-Hydroxypalmitoyl-[acyl-carrier protein] <=> trans-Hexadec-2-enoyl-[acp] + H2O (R04544, EC 4.2.1.59). Catalysed by 3-hydroxyacyl-[acyl-carrier protein] dehydratase / trans-2-decenoyl-[acyl-carrier protein] isomerase: fabA; 3-hydroxyacyl-[acyl-carrier-protein] dehydratase: fabZ.
28. trans-Hexadec-2-enoyl-[acp] <=> Hexadecanoyl-[acp]. Hexadecanoyl-[acp] + NAD+ <=> trans-Hexadec-2-enoyl-[acp] + NADH + H+ (R04969, EC 1.3.1.9). Catalysed by enoyl-[acyl-carrier protein] reductase / trans-2-enoyl-CoA reductase (NAD+): K0I62_06675.

Fatty acid biosynthesis, initiation (module M00082, partly present)
1. Acetyl-CoA <=> Malonyl-CoA. ATP + Acetyl-CoA + HCO3- <=> ADP + Orthophosphate + Malonyl-CoA (R00742, EC 6.4.1.2). Catalysed by acetyl-CoA carboxylase, biotin carboxylase subunit: accC (K0I62_16995); acetyl-CoA carboxylase biotin carboxyl carrier protein: accB (K0I62_16990).
2. Malonyl-CoA => Malonyl-[acyl-carrier protein]. Malonyl-CoA + Acyl-carrier protein <=> CoA + Malonyl-[acyl-carrier protein] (R01626, EC 2.3.1.39). Catalysed by [acyl-carrier-protein] S-malonyltransferase: fabD (K0I62_11820).
3. From the substrate of step 1: Acetyl-CoA => Acetyl-[acyl-carrier protein]. Reaction R01624. No gene is listed for this step.
4. Acetyl-[acyl-carrier protein] + Malonyl-[acyl-carrier protein] => Acetoacetyl-[acp]. Reaction R04355 (K0I62_01565, fabB, K0I62_01550, fabF), as in step 1 of module M00083.
Alternative to steps 3-4: Acetyl-CoA + Malonyl-[acyl-carrier protein] => Acetoacetyl-[acp]. Acetyl-CoA + Malonyl-[acyl-carrier protein] <=> Acetoacetyl-[acp] + CoA + CO2 (R10707, EC 2.3.1.180). Catalysed by 3-oxoacyl-[acyl-carrier-protein] synthase III: K0I62_07705, K0I62_11825.

Further reactions
Hexadecanoic acid => Palmitoyl-CoA. ATP + Hexadecanoic acid + CoA <=> AMP + Palmitoyl-CoA + Diphosphate (R01280, EC 6.2.1.3). Catalysed by long-chain-fatty-acid---CoA ligase: fadD (K0I62_11380), K0I62_15440, K0I62_18775.
Acyl-[acyl-carrier protein] + Malonyl-[acyl-carrier protein] => 3-Oxoacyl-[acyl-carrier protein]. Acyl-[acyl-carrier protein] + Malonyl-[acyl-carrier protein] <=> 3-Oxoacyl-[acyl-carrier protein] + CO2 + Acyl-carrier protein (R02768, EC 2.3.1.179, 2.3.1.41). Catalysed by 3-oxoacyl-[acyl-carrier-protein] synthase I: K0I62_01565, fabB; 3-oxoacyl-[acyl-carrier-protein] synthase II: K0I62_01550, fabF.
3-Oxoacyl-[acyl-carrier protein] <=> (3R)-3-Hydroxyacyl-[acyl-carrier protein]. (3R)-3-Hydroxyacyl-[acyl-carrier protein] + NADP+ <=> 3-Oxoacyl-[acyl-carrier protein] + NADPH + H+ (R02767, EC 1.1.1.100). Catalysed by 3-oxoacyl-[acyl-carrier protein] reductase: K0I62_01555, K0I62_08295, fabG.
(3R)-3-Hydroxyacyl-[acyl-carrier protein] <=> trans-2,3-Dehydroacyl-[acyl-carrier protein]. (3R)-3-Hydroxyacyl-[acyl-carrier protein] <=> trans-2,3-Dehydroacyl-[acyl-carrier protein] + H2O (R10208, EC 4.2.1.59). Catalysed by 3-hydroxyacyl-[acyl-carrier protein] dehydratase / trans-2-decenoyl-[acyl-carrier protein] isomerase: fabA; 3-hydroxyacyl-[acyl-carrier-protein] dehydratase: fabZ.
trans-2,3-Dehydroacyl-[acyl-carrier protein] <=> Acyl-[acyl-carrier protein]. Acyl-[acyl-carrier protein] + NAD+ <=> trans-2,3-Dehydroacyl-[acyl-carrier protein] + NADH + H+ (R01403, EC 1.3.1.9). Catalysed by enoyl-[acyl-carrier protein] reductase / trans-2-enoyl-CoA reductase (NAD+): K0I62_06675.
Hexadecanoyl-[acp] + Malonyl-[acyl-carrier protein] => 3-Oxostearoyl-[acp]. Hexadecanoyl-[acp] + Malonyl-[acyl-carrier protein] <=> 3-Oxostearoyl-[acp] + Acyl-carrier protein + CO2 (R07762, EC 2.3.1.179, 2.3.1.41). Catalysed by 3-oxoacyl-[acyl-carrier-protein] synthase I: K0I62_01565, fabB; 3-oxoacyl-[acyl-carrier-protein] synthase II: K0I62_01550, fabF.
3-Oxostearoyl-[acp] <=> (3R)-3-Hydroxyoctadecanoyl-[acyl-carrier protein]. 3-Oxostearoyl-[acp] + NADPH + H+ <=> (3R)-3-Hydroxyoctadecanoyl-[acyl-carrier protein] + NADP+ (R07763, EC 1.1.1.100). Catalysed by 3-oxoacyl-[acyl-carrier protein] reductase: K0I62_01555, K0I62_08295, fabG.
(3R)-3-Hydroxyoctadecanoyl-[acyl-carrier protein] <=> (2E)-Octadecenoyl-[acp]. (3R)-3-Hydroxyoctadecanoyl-[acyl-carrier protein] <=> (2E)-Octadecenoyl-[acp] + H2O (R07764, EC 2.3.1.-, 4.2.1.-). Catalysed by 3-hydroxyacyl-[acyl-carrier-protein] dehydratase: fabZ.
trans-Dec-2-enoyl-[acp] <=> cis-Dec-3-enoyl-[acp] (R07639, EC 5.3.3.14). Catalysed by 3-hydroxyacyl-[acyl-carrier protein] dehydratase / trans-2-decenoyl-[acyl-carrier protein] isomerase: fabA.
Long-chain fatty acid => Long-chain acyl-CoA. ATP + Long-chain fatty acid + CoA <=> AMP + Diphosphate + Long-chain acyl-CoA (R00390, EC 6.2.1.3). Catalysed by long-chain-fatty-acid---CoA ligase: fadD, K0I62_15440, K0I62_18775.

Compounds on the reference map, across all species
Acetyl-CoA; Malonyl-CoA; Palmitoyl-CoA; Acyl-[acyl-carrier protein]; Acyl-carrier protein; Hexadecanoic acid; Malonate; Long-chain fatty acid; 3-Oxoacyl-[acyl-carrier protein]; trans-2,3-Dehydroacyl-[acyl-carrier protein]; (9Z)-Octadecenoic acid; Oleoyl-[acyl-carrier protein]; Malonyl-[acyl-carrier protein]; (3R)-3-Hydroxyacyl-[acyl-carrier protein]; Octadecanoic acid; Decanoic acid; Dodecanoic acid; Long-chain acyl-CoA; Acetyl-[acyl-carrier protein]; Octadecanoyl-[acyl-carrier protein]; cis-Dec-3-enoyl-[acp]; But-2-enoyl-[acyl-carrier protein]; (3R)-3-Hydroxybutanoyl-[acyl-carrier protein]; (3R)-3-Hydroxydecanoyl-[acyl-carrier protein]; (3R)-3-Hydroxyoctanoyl-[acyl-carrier protein]; (3R)-3-Hydroxypalmitoyl-[acyl-carrier protein]; (3R)-3-Hydroxytetradecanoyl-[acyl-carrier protein]; Dodecanoyl-[acyl-carrier protein]; Acetoacetyl-[acp]; Butyryl-[acp]; 3-Oxohexanoyl-[acp]; (3R)-3-Hydroxyhexanoyl-[acyl-carrier protein]; trans-Hex-2-enoyl-[acp]; Hexanoyl-[acp]; 3-Oxooctanoyl-[acp]; trans-Oct-2-enoyl-[acp]; Octanoyl-[acp]; 3-Oxodecanoyl-[acp]; trans-Dec-2-enoyl-[acp]; Decanoyl-[acp]; 3-Oxododecanoyl-[acp]; (3R)-3-Hydroxydodecanoyl-[acyl-carrier protein]; trans-Dodec-2-enoyl-[acp]; 3-Oxotetradecanoyl-[acp]; trans-Tetradec-2-enoyl-[acp]; Tetradecanoyl-[acp]; 3-Oxohexadecanoyl-[acp]; trans-Hexadec-2-enoyl-[acp]; Hexadecanoyl-[acp]; Octanoic acid; Tetradecanoic acid; (9Z)-Hexadecenoic acid; 3-Oxostearoyl-[acp]; (3R)-3-Hydroxyoctadecanoyl-[acyl-carrier protein]; (2E)-Octadecenoyl-[acp]; Hexadecenoyl-[acyl-carrier protein]; Long-chain acyl-[acyl-carrier protein]; n-7 Unsaturated acyl-[acyl-carrier protein]

Modules complete in this genome
beta-Oxidation, acyl-CoA synthesis (M00086)
Fatty acid biosynthesis, elongation (M00083)

Related pathways
Citrate cycle (TCA cycle); Fatty acid degradation; beta-Alanine metabolism; Glycerolipid metabolism; Glycerophospholipid metabolism; Pyruvate metabolism; Lipoic acid metabolism
